Gut microbiome atlas model msp_0873, a genome-scale metabolic model of Olsenella sp. Marseille-P2300 (metagenomic species pangenome msp_0873): subsystems with one or two reactions
The model file names no subsystems; reactions are grouped by the subsystem or pathway that their identifiers have in BiGG, VMH, KEGG or MetaCyc, so a group may be only a fragment of its pathway.

(aminomethyl)phosphonate degradation
- H2O + PPi -> 2 Phosphate + 2 H+ in the cytosol. Pyrophosphate phosphohydrolase (EC 3.6.1.1), no gene assigned.

nylon-6 oligomer degradation
- H2O + N-(6-Aminohexanoyl)-6-aminohexanoate <-> 2 Epsilcapramine in the cytosol. N-(6-Aminohexanoyl)-6-aminohexanoate amidohydrolase (EC 3.5.1.46), no gene assigned.

Nitrogen metabolism
- NADH + 2 H+ + Hydroxylamine -> H2O + NAD + NH3 in the cytosol. Ammonia:(acceptor) oxidoreductase (EC 1.7.1.10, 1.7.99.1), no gene assigned.
- ADP + Carbamoylphosphate -> ATP + H+ + Carbamate in the cytosol. ATP:carbamate phosphotransferase (EC 2.7.2.2), no gene assigned.

pyruvate fermentation to acetate and lactate I
- NAD + CoA + Pyruvate -> NADH + CO2 + Acetyl-CoA in the cytosol. pyruvate:NAD+ 2-oxidoreductase (CoA-acetylating) (EC 1.2.4.1, 1.8.1.4, 2.3.1.12, 1.2.1.51), no gene assigned.

Streptomycin biosynthesis
- ATP + D-Glucose -> ADP + D-glucose-6-phosphate in the cytosol. ATP:D-glucose 6-phosphotransferase (EC 2.7.1.1, 2.7.1.2), no gene assigned.
- NADPH + H+ + dTDP-4-oxo-L-rhamnose -> NADP + dTDP-rhamnose in the cytosol. dTDP-6-deoxy-L-mannose:NADP+ 4-oxidoreductase (EC 1.1.1.133), no gene assigned.

D-Alanine metabolism
- L-Alanine <-> D-Alanine in the cytosol. L-Alanine racemase (EC 5.1.1.1), no gene assigned.
- ATP + 2 D-Alanine -> ADP + Phosphate + H+ + Ala-Ala in the cytosol. D-AlanineD-Alanine ligase (ADP-forming) (EC 6.3.2.4), no gene assigned.

Synthesis and degradation of ketone bodies
- HMG-CoA <-> Acetyl-CoA + Acetoacetate in the cytosol. (S)-3-Hydroxy-3-methylglutaryl-CoA acetoacetate-lyase (EC 4.1.3.4), no gene assigned.
- Succinyl-CoA + Acetoacetate <-> Succinate + Acetoacetyl-CoA in the cytosol. Succinyl-CoA:3-oxo-acid CoA-transferase (EC 2.8.3.5), no gene assigned.

superpathway of chorismate metabolism
- H2O + GTP -> Formate + H+ + 7,8-Dihydroneopterin 3'-triphosphate in the cytosol. GTP 7,8-8,9-dihydrolase (EC 3.5.4.16), no gene assigned.

Sulfur metabolism
- H2O + 3-phosphoadenylylsulfate -> Phosphate + H+ + APS in the cytosol. 3'-Phospho-5'-adenylyl sulfate 3'(2')-phosphohydrolase (EC 3.1.3.7), no gene assigned.
- H2O + O2 + Sulfite -> H2O2 + Sulfate + H+ in the cytosol. Sulfite:oxygen oxidoreductase (EC 1.8.3.1), no gene assigned.

S-methyl-5-thio-alpha-D-ribose 1-phosphate degradation II
- MTTL + O-Acetyl-L-homoserine -> Acetate + L-Methionine + H+ in the cytosol. O-Acetyl-L-homoserine acetate-lyase (adding methanethiol) (EC 2.5.1.49, 4.2.99.10), no gene assigned.

glycerol degradation V
- Phosphoenolpyruvate + Glycerone -> Pyruvate + Glycerone-phosphate in the cytosol. Phosphoenolpyruvate:glycerone phosphotransferase (EC 2.7.1.121), no gene assigned.

Biotin metabolism
- PPi + Biotinyl-5-AMP -> ATP + H+ + BIOT in the cytosol. Biotin:CoA ligase (AMP-forming) (EC 6.2.1.11, 6.3.4.9, 6.3.4.10, 6.3.4.11, 6.3.4.15), no gene assigned.
- Biotinyl-5-AMP + Apo-[carboxylase] -> AMP + Holo-[carboxylase] in the cytosol. Biotinyl-5'-AMP:apo-[carboxylase] ligase (AMP-forming) (EC 6.3.4.9, 6.3.4.10, 6.3.4.11, 6.3.4.15), no gene assigned.

Fatty acid elongation
- CoA + 3-Oxohexanoyl-CoA -> Acetyl-CoA + Butyryl-CoA in the cytosol. Acetyl-CoA:acetyl-CoA C-acetyltransferase (EC 2.3.1.9, 2.3.1.16), no gene assigned.

succinoglycan biosynthesis
- UDP-galactose + Undecaprenylphosphate <-> UMP + alpha-D-Galactosyl-diphosphoundecaprenol in the cytosol. UDP galactose:undecaprenyl-phosphate galactose phosphotransferase (EC 2.7.8.6), no gene assigned.

L-idonate degradation
- NADH + H+ + 5-Dehydrogluconate -> NAD + GLCN in the cytosol. D-Gluconate:NAD+ 5-oxidoreductase (EC 1.1.1.69), no gene assigned.
- NADPH + H+ + 5-Dehydrogluconate -> NADP + GLCN in the cytosol. D-Gluconate:NADP+ 5-oxidoreductase (EC 1.1.1.69), no gene assigned.

sedoheptulose bisphosphate bypass
- ATP + Sedoheptulose7-phosphate -> ADP + Sedoheptulose 1,7-bisphosphate in the cytosol. ATP:Sedoheptulose 7-phosphate 1-phosphotransferase (EC 2.7.1.11), no gene assigned.

L-lysine biosynthesis I
- Pyruvate + L-Aspartate4-semialdehyde -> 2 H2O + H+ + Dihydrodipicolinate in the cytosol. L-Aspartate-4-semialdehyde hydro-lyase (adding pyruvate and (EC 4.2.1.52), no gene assigned.

beta-Alanine metabolism
- ATP + beta-Alanine + Pantoate -> PPi + AMP + PAN in the cytosol. (R)-Pantoate:beta-alanine ligase (AMP-forming) (EC 6.3.2.1), no gene assigned.

Phosphonate and phosphinate metabolism
- CTP + H+ + 2-Trimethylaminoethylphosphonate <-> PPi + CMP-2-trimethylaminoethylphosphonate in the cytosol. CTP:choline-phosphate cytidylyltransferase (EC 2.7.7.15), no gene assigned.

Tyrosine metabolism
- ATP + CoA + H+ + 4-Hydroxyphenylacetate -> PPi + AMP + 4-Hydroxyphenylacetyl-CoA in the cytosol. 4-Hydroxyphenylacetate:CoA ligase (AMP-forming) (EC 6.2.1.30, 6.2.1.-), no gene assigned.
- NADH + H+ + 3,4-Dihydroxymandelaldehyde -> NAD + 3,4-Dihydroxyphenylethyleneglycol in the cytosol. 3,4-Dihydroxyphenylethyleneglycol:NAD+ oxidoreductase (EC 1.1.1.1), no gene assigned.

Polyketide sugar unit biosynthesis
- 2-Oxoglutarate + dTDP-4-amino-4,6-dideoxy-D-glucose -> L-Glutamate + dTDP-4-oxo-6-deoxy-D-glucose in the cytosol. dTDP-4-amino-4,6-dideoxy-D-glucose:2-oxoglutarate aminotransferase (EC 2.6.1.33), no gene assigned.
- NADPH + H+ + dTDP-3,4-dioxo-2,6-dideoxy-D-glucose <-> NADP + dTDP-4-oxo-2,6-dideoxy-D-glucose in the cytosol. dTDP-4-oxo-2,6-dideoxy-D-glucose:NADP+ 3-oxidoreductase (EC 1.1.1.-), no gene assigned.

methylglyoxal degradation VI
- NADH + H+ + D-Lactaldehyde -> NAD + (R)-1,2-Propanediol in the cytosol. (R)-Propane-1,2-diol:NAD+ oxidoreductase (EC 1.1.1.77), no gene assigned.

Tryptophan metabolism
- H2O + Indole-3-acetamide -> NH3 + Indoleacetate in the cytosol. Indole-3-acetamide amidohydrolase (EC 3.5.1.4), no gene assigned.

Lysine degradation
- Glycine + 4-Trimethylammoniobutanal <-> 3-Hydroxy-N6,N6,N6-trimethyl-L-lysine in the cytosol. 5,10-Methylenetetrahydrofolate:glycine hydroxymethyltransferase (EC 2.1.2.1, 4.1.2.-), no gene assigned.

superpathway of seleno-compound metabolism
- O-Acetyl-L-serine + Selenide <-> Acetate + H+ + Selenocysteine in the cytosol. O3-Acetyl-L-serine acetate-lyase (adding hydrogen sulfide) (EC 2.5.1.47), no gene assigned.

Steroid hormone biosynthesis
- H2O + Estrone 3-sulfate -> Sulfate + H+ + Estrone in the cytosol. Estrone 3-sulfate sulfohydrolase (EC 3.1.6.1), no gene assigned.

D-Arginine and D-ornithine metabolism
- H2O + NADP + 2,4-Diaminopentanoate <-> NADPH + NH3 + H+ + 2-Amino-4-oxopentanoate in the cytosol. D-threo-2,4-diaminopentanoate:NADP+ oxidoreductase(phosphorylating) (EC 1.2.1.12, 1.4.1.12), no gene assigned.

enterobacterial common antigen biosynthesis
- 2-Oxoglutarate + dTDP-4-amino-4,6-dideoxy-D-galactose -> L-Glutamate + dTDP-4-oxo-6-deoxy-D-glucose in the cytosol. dTDP-4-amino-4,6-dideoxy-D-galactose:2-oxoglutarate aminotransferase (EC 2.6.1.59, 2.6.1.33), no gene assigned.
- UDP-N-acetylglucosamine + Undecaprenylphosphate <-> UMP + Undecaprenyl diphospho N-acetyl-glucosamine in the cytosol. UDP-N-acetylglucosamine:undecaprenylphosphate N-acetylglucosamine -1-phosphate transferase (EC 2.7.8.33), no gene assigned.

lactose degradation II
- H2O + 3-Ketolactose -> beta-D-Glucose + 3-Keto-beta-D-galactose in the cytosol. 3-Ketolactose galactohydrolase (EC 3.2.1.23), no gene assigned.

Phenylpropanoid biosynthesis
- H2O + beta-D-Glucosyl-2-coumarinate -> D-Glucose + 2-Coumarinate in the cytosol. beta-D-Glucosyl-2-coumarinate glucohydrolase (EC 3.2.1.21), no gene assigned.

Caprolactam degradation
- NADPH + H+ + 6-Oxohexanoate -> NADP + 6-Hydroxyhexanoate in the cytosol. 6-Hydroxyhexanoate:NADP+ oxidoreductase (EC 1.1.1.2), no gene assigned.

Chlorocyclohexane and chlorobenzene degradation
- H2O + Chloroacetic acid <-> H+ + Cl- + Glycolate in the cytosol. Chloroacetic acid halidohydrolase (EC 3.8.1.2, 3.8.1.3), no gene assigned.

acetyl-CoA fermentation to butanoate II
- NADPH + H+ + Acetoacetyl-CoA -> NADP + 3-Hydroxybutanoyl-CoA in the cytosol. (S)-3-Hydroxybutanoyl-CoA:NADP+ oxidoreductase (EC 1.1.1.157), no gene assigned.

Butirosin and neomycin biosynthesis
- NADH + FMN + H+ -> NAD + FMNH2 in the cytosol. FMNH2:NAD+ oxidoreductase (EC 1.5.1.29), no gene assigned.
- NADPH + FMN + H+ -> NADP + FMNH2 in the cytosol. FMNH2:NADP+ oxidoreductase (EC 1.5.1.29), no gene assigned.

Biosynthesis of ansamycins
- ribose-5-phosphate + Aminofructose 6-phosphate -> Sedoheptulose7-phosphate + Iminoerythrose 4-phosphate in the cytosol. sedoheptulose-7-phosphate:D-glyceraldehyde-3-phosphate (EC 2.2.1.1), no gene assigned.

Biosynthesis of vancomycin group antibiotics
- FMN + (S)-4-Hydroxymandelate -> FMNH2 + 4-Hydroxybenzoylformate in the cytosol. rxn04482, no gene assigned.

Bisphenol degradation
- Acetate + Quinol -> H2O + 4-Hydroxyphenylacetate in the cytosol. aryl-ester hydrolase (EC 3.1.1.2), no gene assigned.

Naphthalene degradation
- NADH + H+ + 1-Naphthaldehyde -> NAD + 1-Naphthalenemethanol in the cytosol. alcohol:NAD+ oxidoreductase (EC 1.1.1.1), no gene assigned.
- NADH + H+ + 2-Naphthaldehyde -> NAD + (2-Naphthyl)methanol in the cytosol. alcohol:NAD+ oxidoreductase (EC 1.1.1.1), no gene assigned.

Metabolism of xenobiotics by cytochrome P450
- NADP + 1,2-Dihydronaphthalene-1,2-diol -> NADPH + H+ + 1,2-Naphthalenediol in the cytosol. 1,2-Dihydronaphthalene-1,2-diol dehydrogenase (EC 1.3.1.20), no gene assigned.

long-chain fatty acid activation
- ATP + CoA + H+ + Myristic acid -> PPi + AMP + Myristoyl-CoA in the cytosol. fatty-acid--CoA ligase (tetradecanoate) (EC 6.2.1.3), no gene assigned.

N-Glycan biosynthesis
- GDP-mannose + Dolichyl phosphate <-> GDP + Dolichyl phosphate D-mannose in the cytosol. GDPmannose:dolichyl-phosphate O-beta-D-mannosyltransferase (EC 2.4.1.83), no gene assigned.

S-adenosyl-L-methionine cycle I
- S-Ribosylhomocysteine -> Homocysteine + 4-5-dihydroxy-2-3-pentanedione in the cytosol. S-(5-deoxy-D-ribos-5-yl)-L-homocysteine homocysteine-lyase (EC 4.4.1.21), no gene assigned.

Ether lipid metabolism
- Acyl-CoA + 1-Alkyl-sn-glycero-3-phosphate -> CoA + 2-Acyl-1-alkyl-sn-glycero-3-phosphate in the cytosol. Acetyl-CoA:1-alkyl-sn-glycero-3-phosphate 2-O-acetyltransferase (EC 2.3.1.51), no gene assigned.

Glycosphingolipid biosynthesis - ganglio series
- H2O + GM2 -> N-Acetyl-D-chondrosamine + GM3 in the cytosol. N-Acetyl-D-galactosaminyl-(N-acetylneuraminyl)-D-galactosyl-D- (EC 3.2.1.52), no gene assigned.

Penicillin and cephalosporin biosynthesis
- H2O + Penam -> H+ + Penicilloic acid in the cytosol. Penicillin hydrolase (EC 3.5.2.6), no gene assigned.

UREA CYCLE
- 2 ATP + NH3 + H2CO3 -> 2 ADP + Phosphate + H+ + Carbamoylphosphate in the cytosol. rxn07456 (EC 6.3.5.5), no gene assigned.

Ascorbate and aldarate metabolism
- L-Ascorbate + H+ + Protein N-pros-phosphohistidine -> Protein histidine + L-Ascorbate 6-phosphate in the cytosol. rxn07486 (EC 2.7.1.69), no gene assigned.

Biosynthesis of unsaturated fatty acids
- NADPH + H+ + 3-Oxostearoyl-CoA -> NADP + 3-Hydroxystearoyl-CoA in the cytosol. rxn07573 (EC 1.1.1.-), no gene assigned.

superpathway of fatty acid biosynthesis II (plant)
- NADH + H+ + (2E)-Hexadecenoyl-[acp] -> NAD + Palmitoyl-ACP in the cytosol. enoyl-[acyl-carrier-protein] reductase (NADH) (n-C16:0) (EC 1.3.1.9), no gene assigned.

superpathway of branched chain amino acid biosynthesis
- NADPH + H+ + 2-Aceto-2-hydroxybutanoate -> NADP + 2,3-Dihydroxy-3-methylvalerate in the cytosol. ketol-acid reductoisomerase (2-Acetolactate) (EC 1.1.1.86), no gene assigned.

spermine and spermidine degradation I
- Acetyl-CoA + Spermidine -> CoA + H+ + N1-Acetylspermidine in the cytosol. Spermidine acetyltransferase (EC 2.3.1.57), no gene assigned.

superpathway of phospholipid biosynthesis I (bacteria)
- Glycerol-3-phosphate + strcoa -> CoA + 1-octadecanoyl-sn-glycerol 3-phosphate in the cytosol. stearoyl-glycerol-3-phosphate O-acyltransferase (EC 2.3.1.15), no gene assigned.

Flavone and flavonol biosynthesis
- H2O + Luteolin 7-O-[beta-D-glucuronosyl-(1->2)-beta-D-glucuronide]-4'-O-beta-D- glucuronide -> Glucuronate + Luteolin 7-O-beta-D-diglucuronide in the cytosol. beta-D-glucuronoside glucuronosohydrolase (EC 3.2.1.31), no gene assigned.

Retinol metabolism
- NADPH + H+ + Retinal -> NADP + Retinol in the cytosol. retinol: NADP+ oxidoreductase (EC 1.1.1.-, 1.1.1.300), no gene assigned.
- NADP + 9-cis-Retinol <-> NADPH + H+ + 9-cis-Retinal in the cytosol. rxn11894 (EC 1.1.1.-), no gene assigned.

Chloroalkane and chloroalkene degradation
- NAD + trans-3-Chloro-2-propene-1-ol <-> NADH + H+ + 3-Chloroallyl aldehyde in the cytosol. trans-3-Chloro-2-propene-1-ol:NAD+ oxidoreductase (EC 1.1.1.1), no gene assigned.
- NAD + cis-3-Chloro-2-propene-1-ol <-> NADH + H+ + cis-3-Chloroallyl aldehyde in the cytosol. cis-3-Chloro-2-propene-1-ol:NAD+ oxidoreductase (EC 1.1.1.1), no gene assigned.

ketogluconate metabolism
- NADP + L-Sorbosonate <-> NADPH + H+ + 2,5-diketo-D-gluconate in the cytosol. 2-dehydro-L-idonate:NADP+ 5-oxidoreductase (EC 1.1.1.274), no gene assigned.

ATP biosynthesis
- ADP [cytosol] + Phosphate [cytosol] + 4 H+ [extracellularC] -> H2O [cytosol] + ATP [cytosol] + 3 H+ [cytosol]. ATP synthase (four protons for one ATP) (periplasm) (EC 3.6.3.14, 7.1.2.2), no gene assigned.

L-leucine degradation I
- ADP + Phosphate + Isovaleryl-CoA -> ATP + CoA + Isovaleric acid in the cytosol. 4-Methyl-2-oxopentanoate:NAD+ oxidoreductase (EC 1.2.1.25), no gene assigned.